L-methionine biosynthesis via de novo pathway in Tropicimonas isoalkanivorans

Class: Amino-acid biosynthesis. Proteins placed by automatic annotation (unreviewed entries).

Sub-pathway: L-homocysteine from O-succinyl-L-homoserine
Step 1 of 1. Genes: metZ (SAMN04488094_112130, A0A1I1NX52)
  O-succinyl-L-homoserine + hydrogen sulfide = L-homocysteine + succinate [RHEA:27826]

Sub-pathway: L-homoserine from L-aspartate
Step 1 of 3: aspartate kinase (EC 2.7.2.4). Genes: SAMN04488094_105105 (A0A1I1JPR7)
  L-aspartate + ATP = 4-phospho-L-aspartate + ADP [RHEA:23776]
Step 2 of 3: aspartate-semialdehyde dehydrogenase (EC 1.2.1.11). Genes: asd (SAMN04488094_1137, A0A1I1NU55)
  L-aspartate 4-semialdehyde + phosphate + NADP(+) = 4-phospho-L-aspartate + NADPH + H(+) [RHEA:24284]

Sub-pathway: L-methionine from L-homocysteine (MetH route)
Step 1 of 1: methionine synthase (EC 2.1.1.13). Genes: SAMN04488094_101471 (A0A1I1DV34)
  (6S)-5-methyl-5,6,7,8-tetrahydrofolate + L-homocysteine = (6S)-5,6,7,8-tetrahydrofolate + L-methionine [RHEA:11172]

Sub-pathway: O-acetyl-L-homoserine from L-homoserine
Step 1 of 1: homoserine O-acetyltransferase (EC 2.3.1.31). Genes: metAA (SAMN04488094_101752, A0A1I1EE35)
  L-homoserine + acetyl-CoA = O-acetyl-L-homoserine + CoA [RHEA:13701]

Not placed at a step:
Other members. Genes: SAMN04488094_10632 (A0A1I1K8P6)
